# Cysteine and methionine metabolism - Herbiconiux sp. L3-i23
KEGG pathway heh00270
Organism: Herbiconiux sp. L3-i23 (Prokaryotes > Bacteria > Actinomycetota > Herbiconiux)
Projected from a reference pathway through KEGG orthologs, so not all of it need apply to this organism.
Class: Metabolism > Amino acid metabolism

## Methionine biosynthesis, aspartate => homoserine => methionine (module M00017, complete in this genome)
1. L-Aspartate => 4-Phospho-L-aspartate. ATP + L-Aspartate <=> ADP + 4-Phospho-L-aspartate (R00480, EC 2.7.2.4). Catalysed by aspartate kinase: L3i23_02880.
2. 4-Phospho-L-aspartate => L-Aspartate 4-semialdehyde. L-Aspartate 4-semialdehyde + Orthophosphate + NADP+ <=> 4-Phospho-L-aspartate + NADPH + H+ (R02291, EC 1.2.1.11). Catalysed by aspartate-semialdehyde dehydrogenase: asd (L3i23_02890).
3. L-Aspartate 4-semialdehyde <=> L-Homoserine. L-Homoserine + NAD+ <=> L-Aspartate 4-semialdehyde + NADH + H+ (R01773, EC 1.1.1.3). Catalysed by homoserine dehydrogenase: thrA (L3i23_07710). Alternatively: L-Homoserine + NADP+ <=> L-Aspartate 4-semialdehyde + NADPH + H+ (R01775, EC 1.1.1.3). Catalysed by homoserine dehydrogenase: thrA.
4. L-Homoserine <=> O-Succinyl-L-homoserine. Succinyl-CoA + L-Homoserine <=> CoA + O-Succinyl-L-homoserine (R01777, EC 2.3.1.46). Catalysed by homoserine O-acetyltransferase/O-succinyltransferase: metX (L3i23_20680).
5. O-Succinyl-L-homoserine => L-Cystathionine. O-Succinyl-L-homoserine + L-Cysteine <=> L-Cystathionine + Succinate (R03260, EC 2.5.1.48). Catalysed by cystathionine gamma-synthase: metB (L3i23_02560).
6. From the product of step 3: L-Homoserine => O-Phospho-L-homoserine. ATP + L-Homoserine <=> ADP + O-Phospho-L-homoserine (R01771, EC 2.7.1.39). Catalysed by homoserine kinase: thrB (L3i23_07730).
7. O-Phospho-L-homoserine => L-Cystathionine. Reaction R13363. No gene is listed for this step.
8. L-Cystathionine => L-Homocysteine. L-Cystathionine + H2O <=> L-Homocysteine + Ammonia + Pyruvate (R01286, EC 4.4.1.13). Catalysed by cysteine-S-conjugate beta-lyase: L3i23_21720, L3i23_23280.
9. L-Homocysteine => L-Methionine. 5-Methyltetrahydropteroyltri-L-glutamate + L-Homocysteine <=> Tetrahydropteroyltri-L-glutamate + L-Methionine (R04405, EC 2.1.1.14). Catalysed by 5-methyltetrahydropteroyltriglutamate--homocysteine methyltransferase: metE (L3i23_20240).

## Cysteine biosynthesis, serine => cysteine (module M00021, complete in this genome)
1. L-Serine <=> O-Acetyl-L-serine. L-Serine + Acetyl-CoA <=> O-Acetyl-L-serine + CoA (R00586, EC 2.3.1.30). Catalysed by serine O-acetyltransferase: L3i23_11330.
2. O-Acetyl-L-serine + Hydrogen sulfide => L-Cysteine. O-Acetyl-L-serine + Hydrogen sulfide <=> L-Cysteine + Acetate (R00897, EC 2.5.1.47). Catalysed by cysteine synthase: L3i23_11320.

## Cysteine biosynthesis, methionine => cysteine (module M00609, partly present)
1. L-Methionine => S-Adenosyl-L-methionine. Orthophosphate + Diphosphate + S-Adenosyl-L-methionine <=> ATP + L-Methionine + H2O (R00177, EC 2.5.1.6). Catalysed by S-adenosylmethionine synthetase: metK (L3i23_15500).
2. S-Adenosyl-L-methionine => S-Adenosyl-L-homocysteine. Reaction R10404. No gene is listed for this step.
3. S-Adenosyl-L-homocysteine => S-Ribosyl-L-homocysteine. S-Adenosyl-L-homocysteine + H2O <=> S-Ribosyl-L-homocysteine + Adenine (R00194, EC 3.2.2.9). Catalysed by adenosylhomocysteine nucleosidase: L3i23_05680.
4. S-Ribosyl-L-homocysteine => L-Homocysteine. S-Ribosyl-L-homocysteine <=> (S)-4,5-Dihydroxypentane-2,3-dione + L-Homocysteine (R01291, EC 4.4.1.21). Catalysed by S-ribosylhomocysteine lyase: luxS (L3i23_05670).
5. L-Homocysteine => L-Cystathionine. Reaction R10305. No gene is listed for this step.
6. L-Cystathionine <=> L-Cysteine. Reaction R01001. No gene is listed for this step.

## Further reactions
- 5'-Methylthioadenosine => 5-Methylthio-D-ribose. 5'-Methylthioadenosine + H2O <=> Adenine + 5-Methylthio-D-ribose (R01401, EC 3.2.2.9). Catalysed by adenosylhomocysteine nucleosidase: L3i23_05680.
- L-Serine + L-Homocysteine => L-Cystathionine. L-Serine + L-Homocysteine <=> L-Cystathionine + H2O (R01290, EC 4.2.1.22). Catalysed by cystathionine beta-synthase: L3i23_02550.
- Methanethiol => L-Methionine. O-Acetyl-L-homoserine + Methanethiol <=> L-Methionine + Acetate (R00651, EC 2.5.1.49). Catalysed by O-acetylhomoserine (thiol)-lyase: L3i23_20670, L3i23_21750.
- L-Homoserine => O-Acetyl-L-homoserine. Acetyl-CoA + L-Homoserine <=> CoA + O-Acetyl-L-homoserine (R01776, EC 2.3.1.31). Catalysed by homoserine O-acetyltransferase/O-succinyltransferase: metX.
- O-Acetyl-L-homoserine => L-Homocysteine. O-Acetyl-L-homoserine + Hydrogen sulfide <=> L-Homocysteine + Acetate (R01287, EC 2.5.1.49). Catalysed by O-acetylhomoserine (thiol)-lyase: L3i23_20670, L3i23_21750.
- O-Acetyl-L-homoserine => L-Homocysteine. O-Acetyl-L-homoserine + Thiosulfate + Thioredoxin + H+ <=> L-Homocysteine + Sulfite + Thioredoxin disulfide + Acetate (R02026). Catalysed by cystathionine gamma-synthase: metB; O-acetylhomoserine (thiol)-lyase: L3i23_20670, L3i23_21750.
- O-Acetyl-L-homoserine => L-Cystathionine. O-Acetyl-L-homoserine + L-Cysteine <=> L-Cystathionine + Acetate (R03217, EC 2.5.1.48). Catalysed by cystathionine gamma-synthase: metB.
- O-Succinyl-L-homoserine => 2-Oxobutanoate. O-Succinyl-L-homoserine + H2O <=> 2-Oxobutanoate + Succinate + Ammonia (R00999, EC 2.5.1.48). Catalysed by cystathionine gamma-synthase: metB.
- 2-Oxobutanoate <=> (S)-2-Aminobutanoate. (S)-2-Aminobutanoate + 2-Oxoglutarate <=> 2-Oxobutanoate + L-Glutamate (R10991, EC 2.6.1.42). Catalysed by branched-chain amino acid aminotransferase: ilvE (L3i23_05500).
- O-Succinyl-L-homoserine => L-Homocysteine. O-Succinyl-L-homoserine + Hydrogen sulfide <=> L-Homocysteine + Succinate (R01288, EC 2.5.1.48). Catalysed by cystathionine gamma-synthase: metB.
- L-Cysteine <=> Pyruvate. L-Cysteine + H2O <=> Hydrogen sulfide + Pyruvate + Ammonia (R00782, EC 4.4.1.13). Catalysed by cysteine-S-conjugate beta-lyase: L3i23_21720, L3i23_23280.
- 3-Sulfino-L-alanine => 3-Sulfinylpyruvate. 3-Sulfino-L-alanine + 2-Oxoglutarate <=> 3-Sulfinylpyruvate + L-Glutamate (R02619, EC 2.6.1.1). Catalysed by aspartate aminotransferase: L3i23_01680.
- Mercaptopyruvate => Pyruvate. Mercaptopyruvate + Thioredoxin <=> Hydrogen sulfide + Pyruvate + Thioredoxin disulfide (R03105, EC 2.8.1.2). Catalysed by thiosulfate/3-mercaptopyruvate sulfurtransferase: sseA (L3i23_16110).
- L-Cysteine <=> Mercaptopyruvate. L-Cysteine + 2-Oxoglutarate <=> Mercaptopyruvate + Glutamate (R00896, EC 2.6.1.1). Catalysed by aspartate aminotransferase: L3i23_01680.
- L-Cysteate <=> 3-Sulfopyruvate. L-Cysteate + 2-Oxoglutarate <=> 3-Sulfopyruvate + L-Glutamate (R02433, EC 2.6.1.1). Catalysed by aspartate aminotransferase: L3i23_01680.
- L-Cysteine <=> D-Cysteine (R00903, EC 5.1.1.10). Catalysed by amino-acid racemase: L3i23_09670.
- L-Cystine => Thiocysteine. L-Cystine + H2O <=> Pyruvate + Ammonia + Thiocysteine (R02408, EC 4.4.1.13). Catalysed by cysteine-S-conjugate beta-lyase: L3i23_21720, L3i23_23280.
- O-Phospho-L-serine <=> 3-Phosphonooxypyruvate. O-Phospho-L-serine + 2-Oxoglutarate <=> 3-Phosphonooxypyruvate + L-Glutamate (R04173, EC 2.6.1.52). Catalysed by phosphoserine aminotransferase: serC (L3i23_24960).
- 3-Phosphonooxypyruvate <=> 3-Phospho-D-glycerate. 3-Phospho-D-glycerate + NAD+ <=> 3-Phosphonooxypyruvate + NADH + H+ (R01513, EC 1.1.1.95). Catalysed by D-3-phosphoglycerate dehydrogenase / 2-oxoglutarate reductase: L3i23_05460, L3i23_24050.
- O-Phospho-L-serine => L-Cysteine. O-Phospho-L-serine + Hydrogen sulfide <=> L-Cysteine + Orthophosphate (R07274, EC 2.5.1.47). Catalysed by cysteine synthase: L3i23_11320.

## Modules complete in this genome
- Cysteine biosynthesis, serine => cysteine (M00021)
- Methionine biosynthesis, aspartate => homoserine => methionine (M00017)
